One subsystem of Path2Models BMID000000140910, a genome-scale metabolic model of Physcomitrella patens subsp. patens: 12 reactions and 21 genes.
The model assigns no subsystems; reactions are grouped by the KEGG pathway of their KEGG reaction, so a group may be only a fragment of its pathway. Arrows are two-way because the pipeline did not curate directions.

reaction | equation | compartment | EC | gene rule | PMID
1-(5-phospho-D-ribosyl)-ATP:diphosphate phospho-alpha-D-ribosyl-transferase | ATP + 5-phosphoribosyl diphosphate <=> diphosphate(3-) + 1-(5-phospho-D-ribosyl)-ATP | intracellular | 2.4.2.17 | PHYPADRAFT_195952 or PHYPADRAFT_64865 | -
Phosphoribosyl-ATP pyrophosphohydrolase | H(+) + diphosphate(3-) + 1-(5-phosphoribosyl)-5'-AMP <=> 1-(5-phospho-D-ribosyl)-ATP + H2O | intracellular | 3.6.1.31 | PHYPADRAFT_148171 | -
5-Amino-2-oxopentanoate:2-oxoglutarate aminotransferase | 3-(imidazol-4-yl)-2-oxopropyl phosphate(2-) + L-glutamate <=> L-histidinol phosphate(1-) + 2-oxoglutarate | intracellular | 2.6.1.9 | PHYPADRAFT_141240 | -
D-erythro-1-(Imidazol-4-yl)glycerol 3-phosphate hydro-lyase | 3-(imidazol-4-yl)-2-oxopropyl phosphate(2-) + H2O <=> D-erythro-1-(imidazol-4-yl)glycerol 3-phosphate(2-) | intracellular | 4.2.1.19 | PHYPADRAFT_121763 | -
R04558 | H(+) + D-erythro-1-(imidazol-4-yl)glycerol 3-phosphate(2-) + 5-amino-1-(5-phospho-D-ribosyl)imidazole-4-carboxamide(2-) + L-glutamate <=> 5-[(5-phospho-1-deoxy-D-ribulos-1-ylimino)methylamino]-1-(5-phospho-D-ribosyl)imidazole-4-carboxamide + L-glutamine zwitterion | intracellular | 2.4.2.-, 4.1.3.- | PHYPADRAFT_208049 | -
N-(5'-Phospho-D-ribosylformimino)-5-amino-1- (5''-phospho-D-ribosyl)-4-imidazolecarboxamide ketol-isomerase | 1-(5-phospho-D-ribosyl)-5-[(5-phospho-D-ribosylamino)methylideneamino]imidazole-4-carboxamide(4-) <=> 5-[(5-phospho-1-deoxy-D-ribulos-1-ylimino)methylamino]-1-(5-phospho-D-ribosyl)imidazole-4-carboxamide | intracellular | 5.3.1.16 | PHYPADRAFT_135333 | -
1-(5-phospho-D-ribosyl)-AMP 1,6-hydrolase | 1-(5-phospho-D-ribosyl)-5-[(5-phospho-D-ribosylamino)methylideneamino]imidazole-4-carboxamide(4-) <=> 1-(5-phosphoribosyl)-5'-AMP + H2O | intracellular | 3.5.4.19 | PHYPADRAFT_148171 | -
S-adenosyl-L-methionine:L-histidine N-methyltransferase | H(+) + S-adenosyl-L-homocysteine + N(pros)-methyl-L-histidine <=> L-histidine zwitterion + S-adenosyl-L-methionine | intracellular | 2.1.1.- | PHYPADRAFT_12476 | -
L-histidine carboxy-lyase (histamine-forming) | H(+) + L-histidine zwitterion <=> CO(2) + histaminium | intracellular | 4.1.1.22, 4.1.1.28 | PHYPADRAFT_133364 or PHYPADRAFT_187201 or PHYPADRAFT_203066 or PHYPADRAFT_208586 | -
L-histidinal:NAD+ oxidoreductase | H2O + L-histidinal + NAD(+) <=> 2 H(+) + NADH(2-) + L-histidine zwitterion | intracellular | 1.1.1.23 | PHYPADRAFT_145772 or PHYPADRAFT_159836 | -
Imidazole acetaldehyde:NAD+ oxidoreductase | 2 H(+) + NADH(2-) + imidazole-4-acetate <=> imidazole-4-acetaldehyde + H2O + NAD(+) | intracellular | 1.2.1.3 | PHYPADRAFT_110382 or PHYPADRAFT_132136 or PHYPADRAFT_148137 or PHYPADRAFT_155901 or PHYPADRAFT_165560 or PHYPADRAFT_177869 or PHYPADRAFT_233087 | -
L-Histidinol:NAD+ oxidoreductase | H(+) + NADH(2-) + L-histidinal <=> L-histidinol(1+) + NAD(+) | intracellular | 1.1.1.23 | PHYPADRAFT_145772 or PHYPADRAFT_159836 | -

Subsystem: Histidine metabolism